GMP biosynthesis in Polyangium spumosum

Class: Purine metabolism. Proteins placed by automatic annotation (unreviewed entries).

Sub-pathway: GMP from XMP (L-Gln route)
Step 1 of 1: GMP synthase (glutamine-hydrolyzing) (EC 6.3.5.2). Genes: guaA (GF068_02295, A0A6N7PFJ2)
  XMP + L-glutamine + ATP + H2O = GMP + L-glutamate + AMP + diphosphate + 2 H(+) [RHEA:11680]
